Base excision repair - Leptopilina heterotoma
KEGG pathway lht03410
Organism: Leptopilina heterotoma (Eukaryotes > Animals > Insects > Hymenoptera)
Projected from a reference pathway through KEGG orthologs, so not all of it need apply to this organism.
Only part of this genome's gene assignments is listed here.
Class: Genetic Information Processing > Replication and repair

Genes
* DNApol-epsilon255 (122505414): DNA polymerase epsilon catalytic subunit 1 [K02324; EC 2.7.7.7]
* DNApol-epsilon58 (122508035): DNA polymerase epsilon subunit 2 [K02325; EC 2.7.7.7]
* Chrac-14 (122506672): DNA polymerase epsilon subunit 3-like [K02326; EC 2.7.7.7]
* 122509953: DNA polymerase epsilon subunit 3-like isoform X1 [K02326; EC 2.7.7.7]
* DNApol-delta (122506129): DNA polymerase delta catalytic subunit isoform X1 [K02327; EC 2.7.7.7]
* PolD2 (122501431): DNA polymerase delta subunit 2 [K02328]
* 122506591: DNA polymerase beta-like [K02330; EC 2.7.7.7, 4.2.99.-]
* tam (122501137): DNA polymerase subunit gamma-1, mitochondrial [K02332; EC 2.7.7.7]
* PolE4 (122497819): DNA polymerase epsilon subunit 4 [K03506; EC 2.7.7.7]
* 122509377: DNA-3-methyladenine glycosylase-like [K03652; EC 3.2.2.21]
* Ogg1 (122504108): N-glycosylase\/DNA lyase [K03660; EC 3.2.2.-, 4.2.99.18]
* Fen1 (122502315): flap endonuclease 1 [K04799; EC 3.1.-.-]
* PCNA (122504857): proliferating cell nuclear antigen [K04802]
* 122506771: poly(ADP-ribose) glycohydrolase [K07759; EC 3.2.1.143]
* PNKP (122511610): uncharacterized protein F21D5.5 isoform X1 [K08073; EC 3.1.3.32, 2.7.1.78]
* DNAlig1 (122503837): DNA ligase 1 [K10747; EC 6.5.1.1, 6.5.1.6, 6.5.1.7]
* Gnf1 (122506166): replication factor C subunit 1 [K10754]
* Rrp1 (122509006): exodeoxyribonuclease [K10771; EC 3.1.11.2]
* DNAlig3 (122498560): DNA ligase 3 [K10776; EC 6.5.1.1]
* Smug (122511623): single-strand selective monofunctional uracil DNA glycosylase [K10800; EC 3.2.2.-]
* 122509694: high mobility group protein DSP1-like isoform X1 [K10802]
* gkt (122512483): tyrosyl-DNA phosphodiesterase 1 [K10862; EC 3.1.4.-]
* Aptx (122508514): aprataxin [K10863; EC 3.6.1.70, 3.6.1.71, 3.6.1.72]
* Parp1 (122500377): poly [ADP-ribose] polymerase [K24070; EC 2.4.2.30]
